Prostaglandin biosynthesis in Probosciger aterrimus

Class: Lipid metabolism. Proteins placed by automatic annotation (unreviewed entries).

Member: prostaglandin-E synthase (EC 5.3.99.3). Genes: Ptges2 (PROATE_R13494, A0A7K5FKL7)
  prostaglandin H2 = prostaglandin E2 [RHEA:12893]
  prostaglandin H2 = (12S)-hydroxy-(5Z,8E,10E)-heptadecatrienoate + malonaldehyde [RHEA:48644]
Member. Genes: Ptgs1 (PROATE_R07893, A0A7K5FIR4)
  (9Z,12Z)-octadecadienoate + AH2 + O2 = (9R)-hydroxy-(10E,12Z)-octadecadienoate + A + H2O [RHEA:75447]
  (9Z,12Z)-octadecadienoate + AH2 + O2 = (9S)-hydroxy-(10E,12Z)-octadecadienoate + A + H2O [RHEA:75459]
  (9Z,12Z)-octadecadienoate + AH2 + O2 = (13S)-hydroxy-(9Z,11E)-octadecadienoate + A + H2O [RHEA:75451]
  (9Z,12Z)-octadecadienoate + AH2 + O2 = (13R)-hydroxy-(9Z,11E)-octadecadienoate + A + H2O [RHEA:75455]
Member. Genes: Ptgs2 (PROATE_R06983, A0A7K5F343)
  (9Z,12Z)-octadecadienoate + AH2 + O2 = (13S)-hydroxy-(9Z,11E)-octadecadienoate + A + H2O [RHEA:75451]
  (9Z,12Z)-octadecadienoate + AH2 + O2 = (13R)-hydroxy-(9Z,11E)-octadecadienoate + A + H2O [RHEA:75455]
  (9Z,12Z)-octadecadienoate + AH2 + O2 = (9S)-hydroxy-(10E,12Z)-octadecadienoate + A + H2O [RHEA:75459]
  (9Z,12Z)-octadecadienoate + AH2 + O2 = (9R)-hydroxy-(10E,12Z)-octadecadienoate + A + H2O [RHEA:75447]
